Vesicle trafficking > post-Golgi trafficking > vesicle tethering > Golgin-mediated tethering > golgin (GC5/TMF)
Brassica rapa, MapMan bin assignment (PLAZA 5.0)

Identifier: 22.3.4.10.6
Parent bin: Vesicle trafficking > post-Golgi trafficking > vesicle tethering > Golgin-mediated tethering

Genes assigned to this bin (1):
- BraA07t30279Z
